Plant organogenesis > flower formation > floral transition regulation > FRI-C transcription effector complex > component *(FLX)
Solanum tuberosum, MapMan bin assignment (Mercator4 v7, UniTato)

Identifier: 29.5.3.2.5
Parent bin: Plant organogenesis > flower formation > floral transition regulation > FRI-C transcription effector complex

Genes assigned to this bin (2):
- Soltu.DM.07G023240
- Soltu.DM.09G013910
